Siroheme biosynthesis in Thalassospira alkalitolerans

Class: Porphyrin-containing compound metabolism. Proteins placed by automatic annotation (unreviewed entries).

Other members. Genes: TALK_17755 (A0A1Y2L7J9), TALK_03630 (A0A1Y2LFP0), TALK_02180 (A0A1Y2LGE3)
